GMP biosynthesis in Acinetobacter equi

Class: Purine metabolism. Proteins placed by automatic annotation (unreviewed entries).

Sub-pathway: GMP from XMP (L-Gln route)
Step 1 of 1: GMP synthase (glutamine-hydrolyzing) (EC 6.3.5.2). Genes: guaA (AOY20_03410, A0A0N9V5Z1)
  XMP + L-glutamine + ATP + H2O = GMP + L-glutamate + AMP + diphosphate + 2 H(+) [RHEA:11680]
